Tetrahydrofolylpolyglutamate biosynthesis in Diaphorina citri

Class: Cofactor biosynthesis. Proteins placed by automatic annotation (unreviewed entries).

Member: tetrahydrofolate synthase (EC 6.3.2.17). Genes: LOC103516996 (A0A1S3DEF4), LOC113470647 (A0A3Q0J9E0)
  (6S)-5,6,7,8-tetrahydrofolyl-(gamma-L-Glu)(n) + L-glutamate + ATP = (6S)-5,6,7,8-tetrahydrofolyl-(gamma-L-Glu)(n+1) + ADP + phosphate + H(+) [RHEA:10580]
Other members. Genes: LOC108253565 (A0A3Q0JC00)
